Organism: Paenibacillus uliginis N3/975. Proteins placed by automatic annotation (unreviewed entries).

Member: N-acetylglucosaminyldiphosphoundecaprenol N-acetyl-beta-D-mannosaminyltransferase (EC 2.4.1.187). Genes: SAMN05661091_0326 (A0A1X7GB38)
  UDP-N-acetyl-alpha-D-mannosamine + N-acetyl-alpha-D-glucosaminyl-di-trans,octa-cis-undecaprenyl diphosphate = N-acetyl-beta-D-mannosaminyl-(1->4)-N-acetyl-alpha-D-glucosaminyl di-trans,octa-cis-undecaprenyl diphosphate + UDP + H(+) [RHEA:16053]

Pathway: teichoic acid biosynthesis (cell wall biogenesis) in Paenibacillus uliginis N3/975.
